Organism: Homo sapiens

Components:
TSPAN15 (Tetraspanin-15, UniProt O95858)
IFITM3 (Interferon-induced transmembrane protein 3, UniProt Q01628)
FAM241A (Uncharacterized protein FAM241A, UniProt Q8N8J7)
RETREG2 (Reticulophagy regulator 2, UniProt Q8NC44)
LPAR1 (Lysophosphatidic acid receptor 1, UniProt Q92633)
FAM241B (Protein FAM241B, UniProt Q96D05)
UNC93B1 (Protein unc-93 homolog B1, UniProt Q9H1C4)

hu.MAP: huMAP3_08599.1
Evidence: machine learning method evidence used in automatic assertion (ECO:0008004)

Complex: Predicted complex FAM241A-FAM241B-IFITM3-LPAR1 and others
Complex Portal accession: CPX-12599